Lysine biosynthesis in Frondihabitans PAMC 28766 SR6

Genome GCF_001577365.1 (Actinomycetota); 8 of 12 orthologous groups present.

- MetL1, Aspartate kinase (COG0527; EC 2.7.2.4): AX769_RS18590 (WP_066282193.1, 421 aa)
- Asd, Aspartate-semialdehyde dehydrogenase (COG0136; EC 1.2.1.11): AX769_RS18585 (WP_066282191.1, 353 aa)
- DapA, 4-hydroxy-tetrahydrodipicolinate synthase (COG0329; EC 4.3.3.7): AX769_RS08380 (WP_066278104.1, 312 aa), AX769_RS08405 (WP_066278115.1, 315 aa), AX769_RS10835 (WP_066279101.1, 331 aa)
- DapB, 4-hydroxy-tetrahydrodipicolinate reductase (COG0289; EC 1.17.1.8): AX769_RS23930 (WP_066279098.1, 246 aa)
- AbgB, N-acetyldiaminopimelate deacetylase (COG1473; EC 3.5.1.47): AX769_RS17075 (WP_066281782.1, 418 aa)
- DapF, Diaminopimelate epimerase (COG0253; EC 5.1.1.7): AX769_RS10890 (WP_066279133.1, 292 aa)
- ARO8, 2-aminoadipate aminotransferase (COG1167; EC 2.6.1.39): AX769_RS00195 (WP_066274604.1, 479 aa), AX769_RS04140 (WP_066276287.1, 434 aa)
- Saccharopine reductase, EC 1.5.1.10 (COG1748): AX769_RS02805 (WP_066275724.1, 411 aa)
Not found in this genome: DapD (COG2171), LysA (COG0019), LysX (COG0189), Lys2b (COG3320)
